A KEGG organism pathway
Organism: Lipotes vexillifer (Yangtze River dolphin) (Eukaryotes > Animals > Mammals > Artiodactyla)
Projected from a reference pathway through KEGG orthologs, so not all of it need apply to this organism.

Interactions and regulation (reference wiring, genes placed by orthology)
Key: -> activation, -| inhibition, => induced expression, =| repressed expression, --- binding, -+- dissociation, ..> indirect effect, -/- lost interaction, ... state change.
103075075 [IGH]/103075361 [IGH] -> 103088193 [FCGR2A]
103088193 [FCGR2A] -> RAC1 (indirect effect)
RAC1 -> the complex of WASF1/WASF2/WASF3 + ABI1 + NCKAP1L/NCKAP1 + CYFIP1/CYFIP2 + BRK1
SRC -> 103088193 [FCGR2A] (phosphorylation)
CYTH1 group (CYTH1, CYTH3, CYTH4, CYTH2) -> ARF6
ARF6 -> ARF1/103089703 [ARF1_2]
ARF1/103089703 [ARF1_2] -> the complex of WASF1/WASF2/WASF3 + ABI1 + NCKAP1L/NCKAP1 + CYFIP1/CYFIP2 + BRK1
ARHGEF1 -> RHOA; CDC42
CDC42 -> ACTB/ACTG1 (indirect effect)
RHOA -> ACTB/ACTG1 (indirect effect)
WASF1/WASF2/WASF3 -> ACTR2 group (ACTR2, ACTR3, ACTR3B, ARPC5, ARPC5L, ARPC4, ARPC3, ARPC1B, ARPC1A, ARPC2)
ACTR2 group -> ACTB/ACTG1
MYO1B group (MYO1B, MYO1E, MYO1H, MYO1A, MYO1G, MYO1F, MYO1C, MYO1D, MYO5C, MYO5B, MYO5A, MYO6, MYO10, MYH11, MYH10, MYH14, MYH9) --- ACTB/ACTG1
RAC1 -> WASF2
WASF2 -> ACTR2 group
F2 -> LPAR1 group (LPAR1, LPAR2, LPAR4, LPAR5, F2R)
LPAR1 group -> GNA12/GNA13
GNA12/GNA13 -> ARHGEF1/ARHGEF11/ARHGEF12
ARHGEF1/ARHGEF11/ARHGEF12 -> RHOA
RHOA -> ROCK1/ROCK2
1-Acyl-sn-glycerol 3-phosphate -> LPAR1 group
NHERF1 -> EZR
EZR -> RHOA (indirect effect)
TUBA4A group (TUBA4A, TUBAL3, TUBA1B, TUBA1A, TUBA1C, TUBA8, 103073687 [TUBA], 103082790 [TUBA], 103086172 [TUBA], 103088880 [TUBA]) -| ARHGEF2
ARHGEF2 -> RHOA
CDC42 -> WASL
WASL -> ACTR2 group
TUBB6 group (TUBB6, TUBB2A, TUBB, TUBB4B, TUBB4A, TUBB1, 103075538 [TUBB], 103082376 [TUBB]) -| ARHGEF2
IL1B -> IL1R1
IL1R1 -> the complex of MYD88 + TIRAP
PTPN6/PTPN11 -| TRAF6
TRAF6 -> the complex of TAB1/TAB2/TAB3 + MAP3K7
the complex of TAB1/TAB2/TAB3 + MAP3K7 -> the complex of IKBKB + CHUK + IKBKG (phosphorylation)
the complex of TAB1/TAB2/TAB3 + MAP3K7 -> MAPK1/MAPK3; MAPK10/MAPK8/MAPK9; MAPK12 group (MAPK12, MAPK14, MAPK13, MAPK11) (indirect effect)
the complex of IKBKB + CHUK + IKBKG phosphorylates NFKBIA/NFKBIB
NFKBIA/NFKBIB -+- the complex of RELA + NFKB1
the complex of RELA + NFKB1 => TNF; IL1B; IL6; CXCL8
MAPK10/MAPK8/MAPK9 -> FOS/JUN/103072956 [FOS] (phosphorylation)
FOS/JUN/103072956 [FOS] => TNF; IL1B; IL6; CXCL8
MAPK1/MAPK3 -> FOS/JUN/103072956 [FOS] (phosphorylation)
MAPK12 group -> FOS/JUN/103072956 [FOS] (phosphorylation)
NCK1/NCK2 -> WIPF3/WIPF2/WIPF1
WIPF3/WIPF2/WIPF1 -> WASL
Lipopolysaccharide -> TLR4
TLR4 -> the complex of MYD88 + TIRAP
TLR5 -> MYD88
MYD88 -> IRAK1/IRAK4
IRAK1/IRAK4 -> TRAF6
RPS3/103072107 [RP-S3e] -> RELA
TNF -> TNFRSF1A
TNFRSF1A -> TRADD; the complex of FADD + TRADD
TRADD -> TRAF2
TRAF2 -> RIPK1
RIPK1 -> the complex of TAB1/TAB2/TAB3 + MAP3K7
the complex of FADD + TRADD -> CASP8
CASP8 -> CASP3; CASP7
GAPDH/103078790 [GAPDH] -> TRAF2
TNFSF10 -> TNFRSF10A/103075576 [TNFRSF10A_B]/103076248 [TNFRSF10A_B]
TNFRSF10A/103075576 [TNFRSF10A_B]/103076248 [TNFRSF10A_B] -> FADD
FADD -> CASP8
FASLG -> FAS
FAS -> FADD
TMBIM6 -| BAK1; BAX
BAX -> CYCS group (CYCS, 103069156 [CYC], 103079638 [CYC], 103083173 [CYC]) (indirect effect)
CYCS group -> CASP9
CASP9 -> CASP3; CASP7
BAK1 -> CYCS group (indirect effect)
ABCF2 -| CASP9 (indirect effect)
NLRP3 -> the complex of PYCARD/103073993 [PYCARD] + CASP1
Lipopolysaccharide -> 103078575 [CASP4]
103078575 [CASP4] -> CASP1
CASP1 -> IL18; IL1B

Genes
GAPDH (103073003): glyceraldehyde-3-phosphate dehydrogenase [K00134; EC 1.2.1.12]
103078790: glyceraldehyde-3-phosphate dehydrogenase-like [K00134; EC 1.2.1.12]
F2 (103082406): prothrombin [K01313; EC 3.4.21.5]
CASP1 (103078860): caspase-1-like [K01370; EC 3.4.22.36]
BAX (103084066): apoptosis regulator BAX isoform X1 [K02159]
CASP3 (103073819): caspase-3 [K02187; EC 3.4.22.56]
FADD (103080339): FAS-associated death domain protein [K02373]
NFKB1 (103068644): nuclear factor NF-kappa-B p105 subunit isoform X1 [K02580]
NFKBIB (103075864): NF-kappa-B inhibitor beta [K02581]
RIPK1 (103079935): receptor-interacting serine/threonine-protein kinase 1 [K02861; EC 2.7.11.1]
103072107: small subunit ribosomal protein S3e [K02985]
RPS3 (103073122): small subunit ribosomal protein S3e [K02985]
TNF (103083231): tumor necrosis factor [K03156]
TNFRSF1A (103072461): tumor necrosis factor receptor superfamily member 1A [K03158]
TRADD (103070103): tumor necrosis factor receptor type 1-associated DEATH domain protein [K03171]
TRAF2 (103088738): TNF receptor-associated factor 2 [K03173; EC 2.3.2.27]
TRAF6 (103088795): TNF receptor-associated factor 6-like [K03175; EC 2.3.2.27]
F2R (103078013): proteinase-activated receptor 1 [K03914]
LPAR4 (103078023): lysophosphatidic acid receptor 4 isoform X1 [K04275]
LPAR1 (103091078): lysophosphatidic acid receptor 1 [K04289]
LPAR2 (103074802): lysophosphatidic acid receptor 2 [K04291]
GNA12 (103069136): guanine nucleotide-binding protein subunit alpha-12 [K04346]
MAPK1 (103070260): mitogen-activated protein kinase 1 isoform X1 [K04371; EC 2.7.11.24]
MAPK3 (103075543): mitogen-activated protein kinase 3 [K04371; EC 2.7.11.24]
103072956: uncharacterized protein LOC103072956 [K04379]
FOS (103084433): proto-oncogene c-Fos isoform X1 [K04379]
IL1R1 (103084028): interleukin 1 receptor type I [K04386]
FASLG (103073066): tumor necrosis factor ligand superfamily member 6 [K04389]
FAS (103080104): tumor necrosis factor receptor superfamily member 6 [K04390]
RAC1 (103074749): ras-related C3 botulinum toxin substrate 1 isoform X1 [K04392]
CDC42 (103088294): cell division control protein 42 homolog isoform X1 [K04393]
103078575: caspase-13-like [K04394; EC 3.4.22.57, 3.4.22.64]
CASP7 (103083104): caspase-7 isoform X1 [K04397; EC 3.4.22.60]
CASP8 (103077054): caspase-8 [K04398; EC 3.4.22.61]
CASP9 (103086745): caspase-9 isoform X1 [K04399; EC 3.4.22.62]
TAB1 (103084128): TGF-beta-activated kinase 1 and MAP3K7-binding protein 1 [K04403]
TAB2 (103074334): TGF-beta-activated kinase 1 and MAP3K7-binding protein 2 [K04404]
PAK1 (103072869): serine/threonine-protein kinase PAK 1 [K04409; EC 2.7.11.1]
PAK2 (103082256): serine/threonine-protein kinase PAK 2 [K04410; EC 2.7.11.1]
MAP3K7 (103075340): mitogen-activated protein kinase kinase kinase 7-like isoform X1 [K04427; EC 2.7.11.25]
MAPK10 (103078792): mitogen-activated protein kinase 10 isoform X1 [K04440; EC 2.7.11.24]
MAPK8 (103084630): mitogen-activated protein kinase 8 isoform X1 [K04440; EC 2.7.11.24]
MAPK9 (103087676): mitogen-activated protein kinase 9 isoform X1 [K04440; EC 2.7.11.24]
MAPK12 (103077530): mitogen-activated protein kinase 12 [K04441; EC 2.7.11.24]
MAPK14 (103078049): mitogen-activated protein kinase 14 isoform X1 [K04441; EC 2.7.11.24]
MAPK13 (103078710): mitogen-activated protein kinase 13 [K04441; EC 2.7.11.24]
MAPK11 (103083209): mitogen-activated protein kinase 11 [K04441; EC 2.7.11.24]
JUN (103071861): transcription factor AP-1 [K04448]
CHUK (103085220): inhibitor of nuclear factor kappa-B kinase subunit alpha [K04467; EC 2.7.11.10]
RHOA (103074732): transforming protein RhoA isoform X1 [K04513]
ROCK1 (103082455): rho-associated protein kinase 1-like [K04514; EC 2.7.11.39]
IL1B (103090784): interleukin-1 beta [K04519]
GNA13 (103071564): guanine nucleotide-binding protein subunit alpha-13 isoform X1 [K04639]
TNFSF10 (103083521): tumor necrosis factor ligand superfamily member 10 isoform X1 [K04721]
103075576: tumor necrosis factor receptor superfamily member 10A/B [K04722]
103076248: tumor necrosis factor receptor superfamily member 10A/B [K04722]
TNFRSF10A (103089274): tumor necrosis factor receptor superfamily member 10A [K04722]
MYD88 (103088205): myeloid differentiation primary response protein MyD88 isoform X1 [K04729]
IRAK1 (103074326): interleukin-1 receptor-associated kinase 1 [K04730; EC 2.7.11.1]
IRAK4 (103080704): interleukin-1 receptor-associated kinase 4 isoform X1 [K04733; EC 2.7.11.1]
NFKBIA (103069029): NF-kappa-B inhibitor alpha [K04734]
RELA (103087304): transcription factor p65 isoform X1 [K04735]
TIRAP (103078296): toll/interleukin-1 receptor domain-containing adapter protein [K05403]
IL6 (103081545): LOW QUALITY PROTEIN: interleukin-6 [K05405]
IL18 (103087219): interleukin-18 isoform X1 [K05482]
BAIAP2 (103087761): brain-specific angiogenesis inhibitor 1-associated protein 2 isoform X1 [K05627]
ACTB (103077223): actin, cytoplasmic 1 [K05692]
ACTG1 (103086383): actin, cytoplasmic 2 [K05692]
PTPN6 (103086882): tyrosine-protein phosphatase non-receptor type 6 isoform X1 [K05697; EC 3.1.3.48]
TJP1 (103090553): tight junction protein 1 [K05701]
FYN (103071829): tyrosine-protein kinase Fyn isoform X1 [K05703; EC 2.7.10.2]
SRC (103072342): proto-oncogene tyrosine-protein kinase Src [K05704; EC 2.7.10.2]
ITGB1 (103070821): integrin beta-1 isoform X1 [K05719]
PAK3 (103077310): serine/threonine-protein kinase PAK 3 isoform X1 [K05733; EC 2.7.11.1]
WASF2 (103080596): wiskott-Aldrich syndrome protein family member 2 isoform X1 [K05748]
CYFIP1 (103077568): cytoplasmic FMR1-interacting protein 1 [K05749]
CYFIP2 (103091518): cytoplasmic FMR1-interacting protein 2 isoform X1 [K05749]
NCKAP1L (103074002): nck-associated protein 1-like [K05750]
NCKAP1 (103091477): nck-associated protein 1 [K05750]
BRK1 (103080281): chromosome 3 open reading frame 10 [K05752]
WASF1 (103078061): wiskott-Aldrich syndrome protein family member 1 [K05753]
ARPC5 (103069348): actin-related protein 2/3 complex subunit 5 isoform X1 [K05754]
ARPC5L (103083014): actin-related protein 2/3 complex subunit 5-like protein [K05754]
ARPC4 (103076082): LOW QUALITY PROTEIN: actin-related protein 2/3 complex subunit 4 [K05755]
ARPC3 (103069609): actin-related protein 2/3 complex subunit 3 isoform X1 [K05756]
ARPC1B (103068672): actin-related protein 2/3 complex subunit 1B [K05757]
ARPC1A (103091249): actin-related protein 2/3 complex subunit 1A isoform X1 [K05757]
ARPC2 (103089758): actin-related protein 2/3 complex subunit 2 [K05758]
WASF3 (103083477): WAS protein family, member 3 [K06083]
CLDN10 (103070807): claudin-10 isoform X1 [K06087]
CLDN25 (103071645): LOW QUALITY PROTEIN: claudin 25 [K06087]
CLDN24 (103071885): putative claudin-24 [K06087]
CLDN1 (103076456): claudin-1 [K06087]
CLDN4 (103077417): claudin-4 [K06087]
CLDN3 (103077686): claudin-3 [K06087]
CLDN6 (103078837): claudin-6 [K06087]
CLDN9 (103079108): claudin-9 [K06087]
CLDN5 (103079782): claudin-5 [K06087]
CLDN7 (103080036): claudin-7 [K06087]
CLDN20 (103080279): claudin-20 [K06087]
CLDN19 (103081675): claudin-19 isoform X1 [K06087]
CLDN2 (103081857): claudin-2 [K06087]
CLDN22 (103082448): LOW QUALITY PROTEIN: claudin 22 [K06087]
CLDN14 (103083022): claudin-14 [K06087]
CLDN18 (103084536): claudin-18 isoform X1 [K06087]
CLDN12 (103085227): claudin-12 [K06087]
CLDN16 (103085746): claudin-16 [K06087]
CLDN8 (103087919): claudin-8 [K06087]
CLDN11 (103088052): claudin-11 [K06087]
CLDN17 (103088190): claudin-17 [K06087]
CLDN15 (103090271): claudin-15 [K06087]
CLDN23 (103091140): claudin-23 [K06087]
OCLN (103089356): occludin isoform X1 [K06088]
HCLS1 (103070805): hematopoietic lineage cell-specific protein isoform X1 [K06106]
CTTN (103089399): src substrate cortactin isoform X1 [K06106]
ABCF2 (103082013): ATP-binding cassette sub-family F member 2 isoform X1 [K06185]
103088193: low affinity immunoglobulin gamma Fc region receptor II-like [K06472]
ABL1 (103076172): tyrosine-protein kinase ABL1 [K06619; EC 2.7.10.2]
103075075: putative V-set and immunoglobulin domain-containing-like protein IGHV4OR15-8-like [K06856]
103075361: putative V-set and immunoglobulin domain-containing-like protein IGHV4OR15-8-like [K06856]
IKBKB (103088633): inhibitor of nuclear factor kappa-B kinase subunit beta [K07209; EC 2.7.11.10]
IKBKG (103074882): NF-kappa-B essential modulator isoform X1 [K07210]
PTPN11 (103088783): tyrosine-protein phosphatase non-receptor type 11 [K07293; EC 3.1.3.48]
NCK1 (103084883): NCK adaptor protein 1 [K07365]
TUBA4A (103072784): tubulin alpha-4A chain isoform X1 [K07374]
103073687: tubulin alpha-3 chain-like [K07374]
TUBAL3 (103075111): LOW QUALITY PROTEIN: tubulin alpha chain-like 3 [K07374]
TUBA1B (103080842): tubulin alpha-1B chain [K07374]
TUBA1A (103081399): tubulin alpha-1A chain [K07374]
TUBA1C (103081669): tubulin alpha-1C chain isoform X1 [K07374]
103082790: tubulin alpha-1D chain-like [K07374]
103086172: tubulin alpha-1B chain-like [K07374]
103088880: tubulin alpha-3 chain-like [K07374]
TUBA8 (103089420): tubulin alpha-8 chain isoform X1 [K07374]
TUBB6 (103071960): tubulin beta [K07375]
103075538: tubulin beta [K07375]
TUBB2A (103076433): tubulin beta [K07375]
TUBB (103080542): tubulin beta [K07375]
TUBB4B (103082226): tubulin beta [K07375]
TUBB4A (103082231): tubulin beta [K07375]
103082376: tubulin beta [K07375]
TUBB1 (103086225): tubulin beta [K07375]
ARHGEF12 (103083833): LOW QUALITY PROTEIN: rho guanine nucleotide exchange factor 12 [K07532]
RAB1A (103072777): ras-related protein Rab-1A isoform X1 [K07874]
ARF1 (103088013): ADP-ribosylation factor 1 isoform X1 [K07937]
103089703: ADP-ribosylation factor 2-like isoform X1 [K07937]
ARF6 (103082078): ADP-ribosylation factor 6 [K07941]
EZR (103069854): ezrin isoform X1 [K08007]
LPAR5 (103071546): lysophosphatidic acid receptor 5 [K08390]
103069156: cytochrome c [K08738]
CYCS (103075495): cytochrome c [K08738]
103079638: cytochrome c [K08738]
103083173: cytochrome c [K08738]
CXCL8 (103086219): interleukin-8 [K10030]
TLR4 (103074659): toll-like receptor 4 [K10160]
TLR5 (103072186): LOW QUALITY PROTEIN: toll-like receptor 5 [K10168]
MYH11 (103070964): myosin-11 isoform X1 [K10352]
MYH10 (103075920): myosin-10 [K10352]
MYH14 (103087310): myosin-14 [K10352]
MYH9 (103091417): myosin-9 isoform X1 [K10352]
MYO1B (103068561): LOW QUALITY PROTEIN: unconventional myosin-Ib [K10356]
MYO1E (103069192): unconventional myosin-Ie isoform X1 [K10356]
MYO1H (103073826): unconventional myosin-Ih [K10356]
MYO1A (103074186): unconventional myosin-Ia isoform X1 [K10356]
MYO1G (103080528): unconventional myosin-Ig [K10356]
MYO1F (103083604): unconventional myosin-If [K10356]
MYO1C (103087276): unconventional myosin-Ic isoform X1 [K10356]
MYO1D (103089685): unconventional myosin-Id [K10356]
MYO5C (103089376): unconventional myosin-Vc [K10357]
MYO5B (103089568): LOW QUALITY PROTEIN: unconventional myosin-Vb [K10357]
MYO5A (103091126): unconventional myosin-Va [K10357]
MYO6 (103077725): unconventional myosin-VI isoform X1 [K10358]
NUCLEOLIN (103081793): nucleolin [K11294]
ARHGEF1 (103091388): rho guanine nucleotide exchange factor 1 isoform X1 [K12330]
ARHGEF11 (103070472): rho guanine nucleotide exchange factor 11 isoform X1 [K12331]
MYO10 (103078428): myosin X [K12559]
ARHGEF2 (103083503): rho guanine nucleotide exchange factor 2 isoform X1 [K12791]
TAB3 (103084326): TGF-beta-activated kinase 1 and MAP3K7-binding protein 3 [K12793]
103073993: apoptosis-associated speck-like protein containing a CARD [K12799]
PYCARD (103074128): apoptosis-associated speck-like protein containing a CARD isoform X1 [K12799]
NLRP3 (103081962): NACHT, LRR and PYD domains-containing protein 3-like [K12800]
NAIP (103088642): baculoviral IAP repeat-containing protein 1 [K12807]
NHERF1 (103087278): sodium/hydrogen exchange regulatory cofactor NHE-RF1 [K13365]
SEC24C (103070792): LOW QUALITY PROTEIN: protein transport protein Sec24C [K14007]
SEC24B (103074859): protein transport protein Sec24B-like [K14007]
SEC24A (103076734): LOW QUALITY PROTEIN: protein transport protein Sec24A [K14007]
SEC24D (103077755): LOW QUALITY PROTEIN: protein transport protein Sec24D [K14007]
BAK1 (103069848): Bcl-2 homologous antagonist/killer [K14021]
ACTR2 (103072153): actin-related protein 2 isoform X1 [K17260]
ROCK2 (103081507): rho-associated protein kinase 2 isoform X1 [K17388; EC 2.7.11.39]
CYTH1 (103070852): cytohesin-1 [K18441]
CYTH3 (103073910): cytohesin-3 [K18441]
CYTH4 (103076266): cytohesin-4 [K18441]
CYTH2 (103077566): cytohesin-2 isoform X1 [K18441]
ACTR3 (103069126): actin-related protein 3-like isoform X1 [K18584]
ACTR3B (103077059): actin-related protein 3B-like isoform X1 [K18584]
WIPF3 (103070592): WAS/WASL-interacting protein family member 3 [K19475]
WIPF2 (103081354): WAS/WASL-interacting protein family member 2 isoform X1 [K19475]
WIPF1 (103087613): WAS/WASL-interacting protein family member 1-like [K19475]
NCK2 (103074996): NCK adaptor protein 2 [K19862]
BAIAP2L1 (103071160): brain-specific angiogenesis inhibitor 1-associated protein 2-like protein 1 [K20127]
TMED10 (103083876): transmembrane emp24 domain-containing protein 10 [K20352]
TMBIM6 (103085408): Bax inhibitor 1 [K21889]
WASL (103082660): neural Wiskott-Aldrich syndrome protein [K23612]
ABI1 (103081211): abl interactor 1 [K23649]

This pathway is Pathogenic Escherichia coli infection - Lipotes vexillifer (Yangtze River dolphin).
KEGG pathway lve05130
Class: Human Diseases > Infectious disease: bacterial

Enteropathogenic E. coli (EPEC) and enterohemorrhagic E. coli (EHEC) are closely related pathogenic strains of Escherichia coli. The hallmark of EPEC/EHEC infections is induction of attaching and effacing (A/E) lesions that damage intestinal epithelial cells. The capacity to form A/E lesions is encoded mainly by the locus of enterocyte effacement (LEE) pathogenicity island. Tir, Map, EspF, EspG are known LEE-encoded effector proteins secreted via the type III secretion system, which is also LEE-encoded, into the host cell. EPEC and EHEC Tir's link the extracellular bacterium to the cell cytoskeleton. Map and EspF are involved in mitochondrion membrane permeabilization. EspG interacts with tubulins and stimulates microtubule destabilization. LEE-encoded adhesin or intimin (Eae) is exported via the general secretory pathway to the periplasm, where it is inserted into the outer membrane. In addition to Tir, two potential host cell-carried intimin receptors, beta1 integrin (ITGB1) and nucleolin (NCL), have so far been identified. The distinguishing feature of EHEC is the elaboration of Shiga-like toxin (Stx). Stx cleaves ribosomal RNA, thereby disrupting protein synthesis and killing the intoxicated epithelial or endothelial cells.
